EMBL GEMs Rheinheimera baltica DSM 14885: Oxidative Phosphorylation
Organism: Rheinheimera baltica DSM 14885
18 reactions and 32 genes.
The model file names no subsystems; reactions are grouped by the subsystem or pathway that their identifiers have in BiGG, VMH, KEGG or MetaCyc, so a group may be only a fragment of its pathway.

reaction | equation | compartment | EC | gene rule | PMID
Calcium transport via ABC system | ATP [cytosol] + H2O [cytosol] + Calcium [extracellular space] => ADP [cytosol] + Calcium [cytosol] + H+ [cytosol] + Phosphate [cytosol] | several | 3.6.3.8 | WP_051219907.1 | -
Cytochrome oxidase bd (ubiquinol-8: 2 protons) | 2 H+ [cytosol] + 0.5 O2 [cytosol] + Ubiquinol-8 [cytosol] => H2O [cytosol] + Ubiquinone-8 [cytosol] + 2 H+ [extracellular space] | several | - | WP_027670742.1 and WP_027670743.1 | -
Cytochrome oxidase bd (ubiquinol-8: 2 protons) (periplasm) | 2 H+ [cytosol] + 0.5 O2 [cytosol] + Ubiquinol-8 [cytosol] => H2O [cytosol] + Ubiquinone-8 [cytosol] + 2 H+ [periplasm] | several | - | WP_027670742.1 and WP_027670743.1 | -
Glycerol-3-phosphate dehydrogenase (ubiquinone-8) | Glycerol 3-phosphate + Ubiquinone-8 => Dihydroxyacetone phosphate + Ubiquinol-8 | cytosol | - | WP_027670612.1 | -
Glucose dehydrogenase (ubiquinone-8 as acceptor) (periplasm) | Ubiquinone-8 [cytosol] + D-Glucose [periplasm] + H2O [periplasm] => Ubiquinol-8 [cytosol] + D-Gluconate [periplasm] + H+ [periplasm] | several | - | WP_027671147.1 | -
NADH dehydrogenase (ubiquinone-8 ) | H+ + NADH + Ubiquinone-8 => NAD+ + Ubiquinol-8 | cytosol | - | WP_027671213.1 | -
NADH dehydrogenase (demethylmenaquinone-8 & 0 protons) | 2-Demethylmenaquinone 8 + H+ + NADH => 2-Demethylmenaquinol 8 + NAD+ | cytosol | - | WP_027671213.1 | -
NADPH Quinone Reductase (Ubiquinone-8) | H+ + NADPH + Ubiquinone-8 => NADP+ + Ubiquinol-8 | cytosol | - | WP_027671799.1 | -
NAD transhydrogenase | NAD+ + NADPH => NADH + NADP+ | cytosol | 1.6.1.3 | WP_027672192.1 or (WP_027672000.1 and WP_027672001.1 and WP_027672002.1) | -
QRr | H+ + NADPH + Ubiquinone => NADP+ + Ubiquinol | cytosol | - | WP_084153646.1 | -
Succinate dehyrdogenase | FADH2 + Ubiquinone-8 => FAD + Ubiquinol-8 | cytosol | - | WP_027670931.1 and WP_027670932.1 and WP_027670933.1 and WP_027670934.1 | -
Succinate dehydrogenase (irreversible) | Ubiquinone-8 + Succinate => Fumarate + Ubiquinol-8 | cytosol | - | WP_027670931.1 and WP_027670932.1 and WP_027670933.1 and WP_027670934.1 | -
Thioredoxin reductase (NADPH) | H+ + NADPH + Oxidized thioredoxin => NADP+ + Reduced thioredoxin | cytosol | 1.8.1.9 | WP_027669407.1 or WP_027670557.1 or WP_027672418.1 or (WP_027670557.1 and WP_027672418.1) or (WP_027671211.1 and WP_027672418.1) | -
CYO1b | 0.5 O2 + 2 Ferrocytochrome c C42H53FeN8O6S2 => H2O + 2 Ferricytochrome c | cytosol | - | (WP_027670640.1 and WP_027670641.1 and WP_027670642.1 and WP_027670643.1) or (WP_027671187.1 and WP_027671188.1 and WP_027671189.1 and WP_027671190.1) | -
CYO1 KT | 2 H+ [cytosol] + Ubiquinol-8 [cytosol] + 2 Ferricytochrome c [cytosol] => Ubiquinone-8 [cytosol] + 2 H+ [periplasm] + 2 Ferrocytochrome c C42H53FeN8O6S2 [cytosol] | several | - | WP_027669933.1 and WP_027669934.1 and WP_037053553.1 | -
Cytochrome oxidase bd (menaquinol-8: 2 protons) (periplasm) | 2 H+ [cytosol] + Menaquinol 8 [cytosol] + 0.5 O2 [cytosol] => H2O [cytosol] + Menaquinone 8 [cytosol] + 2 H+ [periplasm] | several | - | WP_027670742.1 and WP_027670743.1 | -
NADH dehydrogenase (menaquinone-8 & 0 protons) | H+ + Menaquinone 8 + NADH => Menaquinol 8 + NAD+ | cytosol | - | WP_027671151.1 or WP_027671213.1 | -
NADPH Quinone Reductase (Menaquinone-8) | H+ + Menaquinone 8 + NADPH => Menaquinol 8 + NADP+ | cytosol | - | WP_027671151.1 | -